AGORA2 Eggerthella lenta DSM 11863: Glycerophospholipid metabolism (part 1 of 2)
Organism: Eggerthella lenta DSM 11863
149 reactions and 54 genes.

reaction | equation | compartment | EC | gene rule | PMID
AIHPDCOATA: 14-methyl-hexa-decanoyl-ACP[acyl-carrier-protein] transferase | 14-methyl-hexa-decanoyl-ACP + CoA ⇌ acyl carrier protein + fa12coa,Anteiso-C17:0 CoA Anteisoheptadecanoyl-CoA | cytosol | 2.3.1.180 | Eggerthella_lenta_DSM11863.CDS.1555 or Eggerthella_lenta_DSM11863.CDS.1555_CDS | -
2MBCOATA: 2-methylbutanoyl-CoA[acyl-carrier-protein] transferase | 2-methylbutanoyl-CoA(4-) + acyl carrier protein ⇌ 2-methylbutanoyl-ACP,2-methylbutyryl-ACP + CoA | cytosol | 2.3.1.180 | Eggerthella_lenta_DSM11863.CDS.1555 or Eggerthella_lenta_DSM11863.CDS.1555_CDS | -
AIPDCOATA: 12-methyl-tetra-decanoyl-ACP[acyl-carrier-protein] transferase | 12-methyl-tetra-decanoyl-ACP + CoA ⇌ acyl carrier protein + fa4coa,Anteiso-C15:0 CoA Anteisopentadecanoyl-CoA | cytosol | 2.3.1.180 | Eggerthella_lenta_DSM11863.CDS.1555 or Eggerthella_lenta_DSM11863.CDS.1555_CDS | -
IBCOATA: 2-methylpropionyl-CoA[acyl-carrier-protein] transferase | acyl carrier protein + isobutyryl-CoA(4-) ⇌ 2-methylpropionyl-ACP,isobutyryl-ACP + CoA | cytosol | 2.3.1.180 | Eggerthella_lenta_DSM11863.CDS.1555 or Eggerthella_lenta_DSM11863.CDS.1555_CDS | -
IHDCOATA: 14-methyl-pentadecanoyl-ACP[acyl-carrier-protein] transferase | 14-methyl-pentadecanoyl-ACP + CoA ⇌ acyl carrier protein + fa6coa,Iso-C16:0 CoA Isohexadecanoyl-CoA | cytosol | 2.3.1.180 | Eggerthella_lenta_DSM11863.CDS.1555 or Eggerthella_lenta_DSM11863.CDS.1555_CDS | -
IHPDCOATA: 15-methyl-hexa-decanoyl-ACP[acyl-carrier-protein] transferase | 15-methyl-hexa-decanoyl-ACP + CoA ⇌ acyl carrier protein + fa11coa, Iso-C17:0 CoA Isoheptadecanoyl-CoA | cytosol | 2.3.1.180 | Eggerthella_lenta_DSM11863.CDS.1555_CDS or Eggerthella_lenta_DSM11863.CDS.1555 | -
IPDCOATA: 13-methyl-tetra-decanoyl-ACP[acyl-carrier-protein] transferase | 13-methyl-tetra-decanoyl-ACP + CoA ⇌ acyl carrier protein + fa3coa,Iso-C15:0 CoA Isopentadecanoyl-CoA | cytosol | 2.3.1.180 | Eggerthella_lenta_DSM11863.CDS.1555_CDS or Eggerthella_lenta_DSM11863.CDS.1555 | -
ITDCOATA: 12-methyl-tridecanoyl-ACP[acyl-carrier-protein] transferase | 12-methyl-tridecanoyl-ACP + CoA ⇌ acyl carrier protein + fa1coa,Iso-C14:0 CoA Isotetradecanoyl-CoA | cytosol | 2.3.1.180 | Eggerthella_lenta_DSM11863.CDS.1555_CDS or Eggerthella_lenta_DSM11863.CDS.1555 | -
IVCOATA: 3-methylbutanoyl-CoA[acyl-carrier-protein] transferase | acyl carrier protein + Isovaleryl-CoA ⇌ 3-methylbutanoyl-ACP,isovaleryl-ACP + CoA | cytosol | 2.3.1.180 | Eggerthella_lenta_DSM11863.CDS.1555_CDS or Eggerthella_lenta_DSM11863.CDS.1555 | -
PMTCOATA: hexadecanoyl-ACP[acyl-carrier-protein] transferase | CoA + Palmitoyl-ACP (n-C16:0ACP) ⇌ acyl carrier protein + Palmitoyl-CoA (n-C16:0CoA) | cytosol | 2.3.1.180 | Eggerthella_lenta_DSM11863.CDS.1555_CDS or Eggerthella_lenta_DSM11863.CDS.1555 | -
STCOATA: stearyl-ACP[acyl-carrier-protein] transferase | CoA + Octadecanoyl-ACP (n-C18:0ACP) ⇌ acyl carrier protein + Stearoyl-CoA (n-C18:0CoA) | cytosol | 2.3.1.180 | Eggerthella_lenta_DSM11863.CDS.1555 or Eggerthella_lenta_DSM11863.CDS.1555_CDS | -
TDCOATA: tetradecanoyl-ACP[acyl-carrier-protein] transferase | CoA + Myristoyl-ACP (n-C14:0ACP) ⇌ acyl carrier protein + Tetradecanoyl-CoA (n-C14:0CoA) | cytosol | 2.3.1.180 | Eggerthella_lenta_DSM11863.CDS.1555_CDS or Eggerthella_lenta_DSM11863.CDS.1555 | -
ACOAAGPAT140: myristoyl-1-acylglycerol-3-phosphate O-acyltransferase | 1-tetradecanoyl-sn-glycerol 3-phosphate + Tetradecanoyl-CoA (n-C14:0CoA) → CoA + 1,2-ditetradecanoyl-sn-glycerol 3-phosphate | cytosol | 2.3.1.51 | Eggerthella_lenta_DSM11863.CDS.857 or Eggerthella_lenta_DSM11863.CDS.857_CDS | -
DASYN140: CDP-diacylglycerol synthetase (n-C14:0) | CTP + H+ + 1,2-ditetradecanoyl-sn-glycerol 3-phosphate → CDP-1,2-ditetradecanoylglycerol + Diphosphate | cytosol | 2.7.7.41 | Eggerthella_lenta_DSM11863.CDS.3043_CDS or Eggerthella_lenta_DSM11863.CDS.3043 | -
PGSA140: Phosphatidylglycerol synthase (n-C14:0) | CDP-1,2-ditetradecanoylglycerol + Glycerol 3-phosphate → CMP + H+ + Phosphatidylglycerophosphate (ditetradecanoyl, n-C14:0) | cytosol | 2.7.8.5 | Eggerthella_lenta_DSM11863.CDS.448 or Eggerthella_lenta_DSM11863.CDS.400_CDS or Eggerthella_lenta_DSM11863.CDS.400 or Eggerthella_lenta_DSM11863.CDS.448_CDS | -
ACOAAGPAT180: stearoyl-1-acylglycerol-3-phosphate O-acyltransferase | 1-octadecanoyl-sn-glycerol 3-phosphate + Stearoyl-CoA (n-C18:0CoA) → CoA + 1,2-dioctadecanoyl-sn-glycerol 3-phosphate | cytosol | 2.3.1.51 | Eggerthella_lenta_DSM11863.CDS.857 or Eggerthella_lenta_DSM11863.CDS.857_CDS | -
DASYN180: CDP-diacylglycerol synthetase (n-C18:0) | CTP + H+ + 1,2-dioctadecanoyl-sn-glycerol 3-phosphate → CDP-1,2-dioctadecanoylglycerol + Diphosphate | cytosol | 2.7.7.41 | Eggerthella_lenta_DSM11863.CDS.3043 or Eggerthella_lenta_DSM11863.CDS.3043_CDS | -
PGSA180: Phosphatidylglycerol synthase (n-C18:0) | CDP-1,2-dioctadecanoylglycerol + Glycerol 3-phosphate → CMP + H+ + Phosphatidylglycerophosphate (dioctadecanoyl, n-C18:0) | cytosol | 2.7.8.5 | Eggerthella_lenta_DSM11863.CDS.448_CDS or Eggerthella_lenta_DSM11863.CDS.400 or Eggerthella_lenta_DSM11863.CDS.400_CDS or Eggerthella_lenta_DSM11863.CDS.448 | -
PGPP180: phosphatidylglycerol phosphate phosphatase (n-C18:0) | H2O + Phosphatidylglycerophosphate (dioctadecanoyl, n-C18:0) → Phosphatidylglycerol (dioctadecanoyl, n-C18:0) + phosphate | cytosol | 3.1.3.27 | - | -
CLPNS180: stearoyl-cardiolipin synthase | 2 Phosphatidylglycerol (dioctadecanoyl, n-C18:0) ⇌ cardiolipin (tetraoctadecanoyl, n-C18:0) + Glycerol | cytosol | 2.7.8.- | - | -
CLPNSAI17: anteisoheptadecanoyl-cardiolipin synthase | 2 Phosphatidylglycerol (14-methyl-hexadecanoyl, anteiso-C17) ⇌ cardiolipin (14-methyl-hexadecanoyl, anteiso-C17) + Glycerol | cytosol | 2.7.8.- | - | -
CLPNSI17: isoheptadecanoyl-cardiolipin synthase | 2 Phosphatidylglycerol (15-methyl-hexadecanoyl, iso-C17) ⇌ cardiolipin (15-methyl-hexadecanoyl, iso-C17) + Glycerol | cytosol | 2.7.8.- | - | -
GLYK: Glycerol Kinase | ATP + Glycerol → ADP + Glycerol 3-phosphate + H+ | cytosol | 2.7.1.30 | Eggerthella_lenta_DSM11863.CDS.2146 or Eggerthella_lenta_DSM11863.CDS.2146_CDS | -
G3PAT120: glycerol-3-phosphate acyltransferase (C12:0) | Dodecanoyl-ACP (n-C12:0ACP) + Glycerol 3-phosphate → 1-acyl-sn-glycerol 3-phosphate(2-) + acyl carrier protein | cytosol | 2.3.1.15 | (Eggerthella_lenta_DSM11863.CDS.892_CDS or Eggerthella_lenta_DSM11863.CDS.892) and (Eggerthella_lenta_DSM11863.CDS.861 or Eggerthella_lenta_DSM11863.CDS.861_CDS) | -
AGPAT120: 1-tetradecanoyl-sn-glycerol 3-phosphate O-acyltransferase (n-C12:0) | 1-acyl-sn-glycerol 3-phosphate(2-) + Dodecanoyl-ACP (n-C12:0ACP) → acyl carrier protein + 1,2-didodecanoyl-sn-glycerol 3-phosphate | cytosol | 2.3.1.51 | Eggerthella_lenta_DSM11863.CDS.857 or Eggerthella_lenta_DSM11863.CDS.857_CDS | -
DASYN120: CDP-diacylglycerol synthetase (n-C12:0) | CTP + H+ + 1,2-didodecanoyl-sn-glycerol 3-phosphate → CDP-1,2-didodecanoylglycerol + Diphosphate | cytosol | 2.7.7.41 | Eggerthella_lenta_DSM11863.CDS.3043_CDS or Eggerthella_lenta_DSM11863.CDS.3043 | -
PGSA120: Phosphatidylglycerol synthase (n-C12:0) | CDP-1,2-didodecanoylglycerol + Glycerol 3-phosphate → CMP + H+ + Phosphatidylglycerophosphate (didodecanoyl, n-C12:0) | cytosol | 2.7.8.5 | Eggerthella_lenta_DSM11863.CDS.448_CDS or Eggerthella_lenta_DSM11863.CDS.448 or Eggerthella_lenta_DSM11863.CDS.400_CDS or Eggerthella_lenta_DSM11863.CDS.400 | -
LPLIPAL1A120: Lysophospholipase L1 (2-acylglycerophosphotidate, n-C12:0) | 1-acyl-sn-glycerol 3-phosphate(2-) + H2O → laurate + Glycerol 3-phosphate + H+ | cytosol | 3.1.1.5 | Eggerthella_lenta_DSM11863.CDS.2567 or Eggerthella_lenta_DSM11863.CDS.2147_CDS or Eggerthella_lenta_DSM11863.CDS.2567_CDS or Eggerthella_lenta_DSM11863.CDS.2147 | -
G3PAT140: glycerol-3-phosphate acyltransferase (C14:0) | Glycerol 3-phosphate + Myristoyl-ACP (n-C14:0ACP) → 1-tetradecanoyl-sn-glycerol 3-phosphate + acyl carrier protein | cytosol | 2.3.1.15 | (Eggerthella_lenta_DSM11863.CDS.861 or Eggerthella_lenta_DSM11863.CDS.861_CDS) and (Eggerthella_lenta_DSM11863.CDS.892 or Eggerthella_lenta_DSM11863.CDS.892_CDS) | -
AGPAT140: 1-tetradecanoyl-sn-glycerol 3-phosphate O-acyltransferase (n-C14:0) | 1-tetradecanoyl-sn-glycerol 3-phosphate + Myristoyl-ACP (n-C14:0ACP) → acyl carrier protein + 1,2-ditetradecanoyl-sn-glycerol 3-phosphate | cytosol | 2.3.1.51 | Eggerthella_lenta_DSM11863.CDS.857_CDS or Eggerthella_lenta_DSM11863.CDS.857 | -
LPLIPAL1A140: Lysophospholipase L1 (2-acylglycerophosphotidate, n-C14:0) | 1-tetradecanoyl-sn-glycerol 3-phosphate + H2O → Glycerol 3-phosphate + H+ + tetradecanoate (n-C14:0) | cytosol | 3.1.1.5 | Eggerthella_lenta_DSM11863.CDS.2147 or Eggerthella_lenta_DSM11863.CDS.2567_CDS or Eggerthella_lenta_DSM11863.CDS.2147_CDS or Eggerthella_lenta_DSM11863.CDS.2567 | -
G3PAT141: glycerol-3-phosphate acyltransferase (C14:1) | Glycerol 3-phosphate + cis-tetradec-7-enoyl-[acyl-carrier protein] (n-C14:1) → 1-tetradec-7-enoyl-sn-glycerol 3-phosphate + acyl carrier protein | cytosol | 2.3.1.15 | (Eggerthella_lenta_DSM11863.CDS.892_CDS or Eggerthella_lenta_DSM11863.CDS.892) and (Eggerthella_lenta_DSM11863.CDS.861_CDS or Eggerthella_lenta_DSM11863.CDS.861) | -
AGPAT141: 1-tetradec-7-enoyl-sn-glycerol 3-phosphate O-acyltransferase (n-C14:1) | 1-tetradec-7-enoyl-sn-glycerol 3-phosphate + cis-tetradec-7-enoyl-[acyl-carrier protein] (n-C14:1) → acyl carrier protein + 1,2-ditetradec-7-enoyl-sn-glycerol 3-phosphate | cytosol | 2.3.1.51 | Eggerthella_lenta_DSM11863.CDS.857 or Eggerthella_lenta_DSM11863.CDS.857_CDS | -
DASYN141: CDP-diacylglycerol synthetase (n-C14:1) | CTP + H+ + 1,2-ditetradec-7-enoyl-sn-glycerol 3-phosphate → CDP-1,2-ditetradec-7-enoylglycerol + Diphosphate | cytosol | 2.7.7.41 | Eggerthella_lenta_DSM11863.CDS.3043_CDS or Eggerthella_lenta_DSM11863.CDS.3043 | -
PGSA141: Phosphatidylglycerol synthase (n-C14:1) | CDP-1,2-ditetradec-7-enoylglycerol + Glycerol 3-phosphate → CMP + H+ + Phosphatidylglycerophosphate (ditetradec-7-enoyl, n-C14:1) | cytosol | 2.7.8.5 | Eggerthella_lenta_DSM11863.CDS.448_CDS or Eggerthella_lenta_DSM11863.CDS.400_CDS or Eggerthella_lenta_DSM11863.CDS.448 or Eggerthella_lenta_DSM11863.CDS.400 | -
LPLIPAL1A141: Lysophospholipase L1 (2-acylglycerophosphotidate, n-C14:1) | 1-tetradec-7-enoyl-sn-glycerol 3-phosphate + H2O → Glycerol 3-phosphate + H+ + tetradecenoate (n-C14:1) | cytosol | 3.1.1.5 | Eggerthella_lenta_DSM11863.CDS.2567 or Eggerthella_lenta_DSM11863.CDS.2147_CDS or Eggerthella_lenta_DSM11863.CDS.2567_CDS or Eggerthella_lenta_DSM11863.CDS.2147 | -
G3PAT160: glycerol-3-phosphate acyltransferase (C16:0) | Glycerol 3-phosphate + Palmitoyl-ACP (n-C16:0ACP) → 1-hexadecanoyl-sn-glycerol 3-phosphate + acyl carrier protein | cytosol | 2.3.1.15 | (Eggerthella_lenta_DSM11863.CDS.892_CDS or Eggerthella_lenta_DSM11863.CDS.892) and (Eggerthella_lenta_DSM11863.CDS.861 or Eggerthella_lenta_DSM11863.CDS.861_CDS) | -
ACOAAGPAT160: palmitoyl-1-acylglycerol-3-phosphate O-acyltransferase | 1-hexadecanoyl-sn-glycerol 3-phosphate + Palmitoyl-CoA (n-C16:0CoA) → CoA + 1,2-dihexadecanoyl-sn-glycerol 3-phosphate | cytosol | 2.3.1.51 | Eggerthella_lenta_DSM11863.CDS.857_CDS or Eggerthella_lenta_DSM11863.CDS.857 | -
DASYN160: CDP-diacylglycerol synthetase (n-C16:0) | CTP + H+ + 1,2-dihexadecanoyl-sn-glycerol 3-phosphate → CDP-1,2-dihexadecanoylglycerol + Diphosphate | cytosol | 2.7.7.41 | Eggerthella_lenta_DSM11863.CDS.3043 or Eggerthella_lenta_DSM11863.CDS.3043_CDS | -
PGSA160: Phosphatidylglycerol synthase (n-C16:0) | CDP-1,2-dihexadecanoylglycerol + Glycerol 3-phosphate → CMP + H+ + Phosphatidylglycerophosphate (dihexadecanoyl, n-C16:0) | cytosol | 2.7.8.5 | Eggerthella_lenta_DSM11863.CDS.448_CDS or Eggerthella_lenta_DSM11863.CDS.400_CDS or Eggerthella_lenta_DSM11863.CDS.448 or Eggerthella_lenta_DSM11863.CDS.400 | -
AGPAT160: 1-hexadecanoyl-sn-glycerol 3-phosphate O-acyltransferase (n-C16:0) | 1-hexadecanoyl-sn-glycerol 3-phosphate + Palmitoyl-ACP (n-C16:0ACP) → acyl carrier protein + 1,2-dihexadecanoyl-sn-glycerol 3-phosphate | cytosol | 2.3.1.51 | Eggerthella_lenta_DSM11863.CDS.857_CDS or Eggerthella_lenta_DSM11863.CDS.857 | -
LPLIPAL1A160: Lysophospholipase L1 (2-acylglycerophosphotidate, n-C16:0) | 1-hexadecanoyl-sn-glycerol 3-phosphate + H2O → Glycerol 3-phosphate + H+ + Hexadecanoate (n-C16:0) | cytosol | 3.1.1.5 | Eggerthella_lenta_DSM11863.CDS.2567 or Eggerthella_lenta_DSM11863.CDS.2147_CDS or Eggerthella_lenta_DSM11863.CDS.2147 or Eggerthella_lenta_DSM11863.CDS.2567_CDS | -
G3PAT161: glycerol-3-phosphate acyltransferase (C16:1) | Glycerol 3-phosphate + cis-hexadec-9-enoyl-[acyl-carrier protein] (n-C16:1) → 1-hexadec-9-enoyl-sn-glycerol 3-phosphate + acyl carrier protein | cytosol | 2.3.1.15 | (Eggerthella_lenta_DSM11863.CDS.892 or Eggerthella_lenta_DSM11863.CDS.892_CDS) and (Eggerthella_lenta_DSM11863.CDS.861 or Eggerthella_lenta_DSM11863.CDS.861_CDS) | -
AGPAT161: 1-hexadec-7-enoyl-sn-glycerol 3-phosphate O-acyltransferase (n-C16:1) | 1-hexadec-9-enoyl-sn-glycerol 3-phosphate + cis-hexadec-9-enoyl-[acyl-carrier protein] (n-C16:1) → acyl carrier protein + 1,2-dihexadec-9-enoyl-sn-glycerol 3-phosphate | cytosol | 2.3.1.51 | Eggerthella_lenta_DSM11863.CDS.857 or Eggerthella_lenta_DSM11863.CDS.857_CDS | -
DASYN161: CDP-diacylglycerol synthetase (n-C16:1) | CTP + H+ + 1,2-dihexadec-9-enoyl-sn-glycerol 3-phosphate → CDP-1,2-dihexadec-9-enoylglycerol + Diphosphate | cytosol | 2.7.7.41 | Eggerthella_lenta_DSM11863.CDS.3043_CDS or Eggerthella_lenta_DSM11863.CDS.3043 | -
PGSA161: Phosphatidylglycerol synthase (n-C16:1) | CDP-1,2-dihexadec-9-enoylglycerol + Glycerol 3-phosphate → CMP + H+ + Phosphatidylglycerophosphate (dihexadec-9-enoyl, n-C16:1) | cytosol | 2.7.8.5 | Eggerthella_lenta_DSM11863.CDS.448 or Eggerthella_lenta_DSM11863.CDS.400_CDS or Eggerthella_lenta_DSM11863.CDS.400 or Eggerthella_lenta_DSM11863.CDS.448_CDS | -
LPLIPAL1A161: Lysophospholipase L1 (2-acylglycerophosphotidate, n-C16:1) | 1-hexadec-9-enoyl-sn-glycerol 3-phosphate + H2O → Glycerol 3-phosphate + H+ + Hexadecenoate (n-C16:1) | cytosol | 3.1.1.5 | Eggerthella_lenta_DSM11863.CDS.2567_CDS or Eggerthella_lenta_DSM11863.CDS.2147 or Eggerthella_lenta_DSM11863.CDS.2567 or Eggerthella_lenta_DSM11863.CDS.2147_CDS | -
G3PAT180: glycerol-3-phosphate acyltransferase (C18:0) | Glycerol 3-phosphate + Octadecanoyl-ACP (n-C18:0ACP) → 1-octadecanoyl-sn-glycerol 3-phosphate + acyl carrier protein | cytosol | 2.3.1.15 | (Eggerthella_lenta_DSM11863.CDS.861_CDS or Eggerthella_lenta_DSM11863.CDS.861) and (Eggerthella_lenta_DSM11863.CDS.892 or Eggerthella_lenta_DSM11863.CDS.892_CDS) | -
AGPAT180: 1-octadecanoyl-sn-glycerol 3-phosphate O-acyltransferase (n-C18:0) | 1-octadecanoyl-sn-glycerol 3-phosphate + Octadecanoyl-ACP (n-C18:0ACP) → acyl carrier protein + 1,2-dioctadecanoyl-sn-glycerol 3-phosphate | cytosol | 2.3.1.51 | Eggerthella_lenta_DSM11863.CDS.857_CDS or Eggerthella_lenta_DSM11863.CDS.857 | -
LPLIPAL1A180: Lysophospholipase L1 (2-acylglycerophosphotidate, n-C18:0) | 1-octadecanoyl-sn-glycerol 3-phosphate + H2O → Glycerol 3-phosphate + H+ + octadecanoate (n-C18:0) | cytosol | 3.1.1.5 | Eggerthella_lenta_DSM11863.CDS.2147_CDS or Eggerthella_lenta_DSM11863.CDS.2567 or Eggerthella_lenta_DSM11863.CDS.2147 or Eggerthella_lenta_DSM11863.CDS.2567_CDS | -
G3PAT181: glycerol-3-phosphate acyltransferase (C18:1) | Glycerol 3-phosphate + cis-octadec-11-enoyl-[acyl-carrier protein] (n-C18:1) → 1-octadec-11-enoyl-sn-glycerol 3-phosphate + acyl carrier protein | cytosol | 2.3.1.15 | (Eggerthella_lenta_DSM11863.CDS.892 or Eggerthella_lenta_DSM11863.CDS.892_CDS) and (Eggerthella_lenta_DSM11863.CDS.861 or Eggerthella_lenta_DSM11863.CDS.861_CDS) | -
AGPAT181: 1-octadec-7-enoyl-sn-glycerol 3-phosphate O-acyltransferase (n-C18:1) | 1-octadec-11-enoyl-sn-glycerol 3-phosphate + cis-octadec-11-enoyl-[acyl-carrier protein] (n-C18:1) → acyl carrier protein + 1,2-dioctadec-11-enoyl-sn-glycerol 3-phosphate | cytosol | 2.3.1.51 | Eggerthella_lenta_DSM11863.CDS.857 or Eggerthella_lenta_DSM11863.CDS.857_CDS | -
DASYN181: CDP-diacylglycerol synthetase (n-C18:1) | CTP + H+ + 1,2-dioctadec-11-enoyl-sn-glycerol 3-phosphate → CDP-1,2-dioctadec-11-enoylglycerol + Diphosphate | cytosol | 2.7.7.41 | Eggerthella_lenta_DSM11863.CDS.3043 or Eggerthella_lenta_DSM11863.CDS.3043_CDS | -
PGSA181: Phosphatidylglycerol synthase (n-C18:1) | CDP-1,2-dioctadec-11-enoylglycerol + Glycerol 3-phosphate → CMP + H+ + Phosphatidylglycerophosphate (dioctadec-11-enoyl, n-C18:1) | cytosol | 2.7.8.5 | Eggerthella_lenta_DSM11863.CDS.448_CDS or Eggerthella_lenta_DSM11863.CDS.400 or Eggerthella_lenta_DSM11863.CDS.448 or Eggerthella_lenta_DSM11863.CDS.400_CDS | -
LPLIPAL1A181: Lysophospholipase L1 (2-acylglycerophosphotidate, n-C18:1) | 1-octadec-11-enoyl-sn-glycerol 3-phosphate + H2O → Glycerol 3-phosphate + H+ + octadecenoate (n-C18:1) | cytosol | 3.1.1.5 | Eggerthella_lenta_DSM11863.CDS.2567 or Eggerthella_lenta_DSM11863.CDS.2147_CDS or Eggerthella_lenta_DSM11863.CDS.2147 or Eggerthella_lenta_DSM11863.CDS.2567_CDS | -
G3PATAI15: anteisopentadecanoyl-glycerol-3-phosphate O-acyltransferase | fa4coa,Anteiso-C15:0 CoA Anteisopentadecanoyl-CoA + Glycerol 3-phosphate + H+ → 1-anteisopentadecanoyl-sn-glycerol 3-phosphate (12-methyl-tetradecanoyl, anteiso-C15) + CoA | cytosol | 2.3.1.15 | (Eggerthella_lenta_DSM11863.CDS.892 or Eggerthella_lenta_DSM11863.CDS.892_CDS) and (Eggerthella_lenta_DSM11863.CDS.861_CDS or Eggerthella_lenta_DSM11863.CDS.861) | -
ACOAAGPATAI15: anteisopentadecanoyl-1-acylglycerol-3-phosphate O-acyltransferase | 1-anteisopentadecanoyl-sn-glycerol 3-phosphate (12-methyl-tetradecanoyl, anteiso-C15) + fa4coa,Anteiso-C15:0 CoA Anteisopentadecanoyl-CoA → CoA + H+ + 1,2-dianteisopentadecanoyl-sn-glycerol 3-phosphate (12-methyl-tetradecanoyl, anteiso-C15) | cytosol | 2.3.1.51 | Eggerthella_lenta_DSM11863.CDS.857_CDS or Eggerthella_lenta_DSM11863.CDS.857 | -
DASYNAI15: anteisopentadecanoyl-phosphatidate cytidylyltransferase | CTP + H+ + 1,2-dianteisopentadecanoyl-sn-glycerol 3-phosphate (12-methyl-tetradecanoyl, anteiso-C15) → CDP-1,2-dianteisopentadecanoylglycerol (12-methyl-tetradecanoyl, anteiso-C15) + Diphosphate | cytosol | 2.7.7.41 | Eggerthella_lenta_DSM11863.CDS.3043_CDS or Eggerthella_lenta_DSM11863.CDS.3043 | -
PGSAAI15: anteisopentadecanoyl-CDPdiacylglycerolsn-glycerol-3-phosphate 3-phosphatidyltransferase | CDP-1,2-dianteisopentadecanoylglycerol (12-methyl-tetradecanoyl, anteiso-C15) + Glycerol 3-phosphate → CMP + H+ + Phosphatidylglycerophosphate (12-methyl-tetradecanoyl, anteiso-C15) | cytosol | 2.7.8.5 | Eggerthella_lenta_DSM11863.CDS.448_CDS or Eggerthella_lenta_DSM11863.CDS.448 or Eggerthella_lenta_DSM11863.CDS.400_CDS or Eggerthella_lenta_DSM11863.CDS.400 | -
G3PATAI17: anteisoheptadecanoyl-glycerol-3-phosphate O-acyltransferase | fa12coa,Anteiso-C17:0 CoA Anteisoheptadecanoyl-CoA + Glycerol 3-phosphate → 1-anteisoheptadecanoyl-sn-glycerol 3-phosphate (14-methyl-hexadecanoyl, anteiso-C17) + CoA | cytosol | 2.3.1.15 | (Eggerthella_lenta_DSM11863.CDS.861 or Eggerthella_lenta_DSM11863.CDS.861_CDS) and (Eggerthella_lenta_DSM11863.CDS.892_CDS or Eggerthella_lenta_DSM11863.CDS.892) | -
ACOAAGPATAI17: anteisoheptadecanoyl-1-acylglycerol-3-phosphate O-acyltransferase | 1-anteisoheptadecanoyl-sn-glycerol 3-phosphate (14-methyl-hexadecanoyl, anteiso-C17) + fa12coa,Anteiso-C17:0 CoA Anteisoheptadecanoyl-CoA → CoA + 1,2-dianteisoheptadecanoyl-sn-glycerol 3-phosphate (14-methyl-hexadecanoyl, anteiso-C17) | cytosol | 2.3.1.51 | Eggerthella_lenta_DSM11863.CDS.857 or Eggerthella_lenta_DSM11863.CDS.857_CDS | -
DASYNAI17: anteisoheptadecanoyl-phosphatidate cytidylyltransferase | CTP + H+ + 1,2-dianteisoheptadecanoyl-sn-glycerol 3-phosphate (14-methyl-hexadecanoyl, anteiso-C17) → CDP-1,2-dianteisoheptadecanoylglycerol (14-methyl-hexadecanoyl, anteiso-C17) + Diphosphate | cytosol | 2.7.7.41 | Eggerthella_lenta_DSM11863.CDS.3043 or Eggerthella_lenta_DSM11863.CDS.3043_CDS | -
PGSAAI17: anteisoheptadecanoyl-CDPdiacylglycerolsn-glycerol-3-phosphate 3-phosphatidyltransferase | CDP-1,2-dianteisoheptadecanoylglycerol (14-methyl-hexadecanoyl, anteiso-C17) + Glycerol 3-phosphate → CMP + H+ + Phosphatidylglycerophosphate (14-methyl-hexadecanoyl, anteiso-C17) | cytosol | 2.7.8.5 | Eggerthella_lenta_DSM11863.CDS.448_CDS or Eggerthella_lenta_DSM11863.CDS.400_CDS or Eggerthella_lenta_DSM11863.CDS.448 or Eggerthella_lenta_DSM11863.CDS.400 | -
PGPPAI17: anteisoheptadecanoyl-Phosphatidylglycerophosphate phosphohydrolase | H2O + Phosphatidylglycerophosphate (14-methyl-hexadecanoyl, anteiso-C17) → Phosphatidylglycerol (14-methyl-hexadecanoyl, anteiso-C17) + phosphate | cytosol | 3.1.3.27 | - | -
PSSAAI17: anteisoheptadecanoyl-CDPdiacylglycerol-serine O-phosphatidyltransferase | CDP-1,2-dianteisoheptadecanoylglycerol (14-methyl-hexadecanoyl, anteiso-C17) + L-serine → CMP + H+ + Phosphatidylserine (14-methyl-hexadecanoyl, anteiso-C17) | cytosol | 2.7.8.8 | - | -
PSDAI17: anteisoheptadecanoyl-phosphatidylserine decarboxylase | H+ + Phosphatidylserine (14-methyl-hexadecanoyl, anteiso-C17) → CO2 + Phosphatidylethanolamine (14-methyl-hexadecanoyl, anteiso-C17) | cytosol | 4.1.1.65 | - | -
G3PATI14: isotetradecanoyl-glycerol-3-phosphate O-acyltransferase | Glycerol 3-phosphate + H+ + fa1coa,Iso-C14:0 CoA Isotetradecanoyl-CoA → 1-isotetradecanoyl-sn-glycerol 3-phosphate (12-methyl-tridecanoyl, iso-C14) + CoA | cytosol | 2.3.1.15 | (Eggerthella_lenta_DSM11863.CDS.892 or Eggerthella_lenta_DSM11863.CDS.892_CDS) and (Eggerthella_lenta_DSM11863.CDS.861_CDS or Eggerthella_lenta_DSM11863.CDS.861) | -
ACOAAGPATI14: isotetradecanoyl-1-acylglycerol-3-phosphate O-acyltransferase | 1-isotetradecanoyl-sn-glycerol 3-phosphate (12-methyl-tridecanoyl, iso-C14) + fa1coa,Iso-C14:0 CoA Isotetradecanoyl-CoA → CoA + H+ + 1,2-diisotetradecanoyl-sn-glycerol 3-phosphate (12-methyl-tridecanoyl, iso-C14) | cytosol | 2.3.1.51 | Eggerthella_lenta_DSM11863.CDS.857 or Eggerthella_lenta_DSM11863.CDS.857_CDS | -
DASYNI14: isotetradecanoyl-phosphatidate cytidylyltransferase | CTP + H+ + 1,2-diisotetradecanoyl-sn-glycerol 3-phosphate (12-methyl-tridecanoyl, iso-C14) → CDP-1,2-diisotetradecanoylglycerol (12-methyl-tridecanoyl, iso-C14) + Diphosphate | cytosol | 2.7.7.41 | Eggerthella_lenta_DSM11863.CDS.3043_CDS or Eggerthella_lenta_DSM11863.CDS.3043 | -
PGSAI14: isotetradecanoyl-CDPdiacylglycerolsn-glycerol-3-phosphate 3-phosphatidyltransferase | CDP-1,2-diisotetradecanoylglycerol (12-methyl-tridecanoyl, iso-C14) + Glycerol 3-phosphate → CMP + H+ + Phosphatidylglycerophosphate (12-methyltridecanoyl, iso-C14) | cytosol | 2.7.8.5 | Eggerthella_lenta_DSM11863.CDS.448_CDS or Eggerthella_lenta_DSM11863.CDS.400 or Eggerthella_lenta_DSM11863.CDS.448 or Eggerthella_lenta_DSM11863.CDS.400_CDS | -
G3PATI15: isopentadecanoyl-glycerol-3-phosphate O-acyltransferase | Glycerol 3-phosphate + H+ + fa3coa,Iso-C15:0 CoA Isopentadecanoyl-CoA → 1-isopentadecanoyl-sn-glycerol 3-phosphate (13-methyl-tetradecanoyl, iso-C15) + CoA | cytosol | 2.3.1.15 | (Eggerthella_lenta_DSM11863.CDS.892 or Eggerthella_lenta_DSM11863.CDS.892_CDS) and (Eggerthella_lenta_DSM11863.CDS.861 or Eggerthella_lenta_DSM11863.CDS.861_CDS) | -
ACOAAGPATI15: isopentadecanoyl-1-acylglycerol-3-phosphate O-acyltransferase | 1-isopentadecanoyl-sn-glycerol 3-phosphate (13-methyl-tetradecanoyl, iso-C15) + fa3coa,Iso-C15:0 CoA Isopentadecanoyl-CoA → CoA + H+ + 1,2-diisopentadecanoyl-sn-glycerol 3-phosphate (13-methyl-tetradecanoyl, iso-C15) | cytosol | 2.3.1.51 | Eggerthella_lenta_DSM11863.CDS.857_CDS or Eggerthella_lenta_DSM11863.CDS.857 | -
DASYNI15: isopentadecanoyl-phosphatidate cytidylyltransferase | CTP + H+ + 1,2-diisopentadecanoyl-sn-glycerol 3-phosphate (13-methyl-tetradecanoyl, iso-C15) → CDP-1,2-diisopentadecanoylglycerol (13-methyl-tetradecanoyl, iso-C15) + Diphosphate | cytosol | 2.7.7.41 | Eggerthella_lenta_DSM11863.CDS.3043_CDS or Eggerthella_lenta_DSM11863.CDS.3043 | -
PGSAI15: isopentadecanoyl-CDPdiacylglycerolsn-glycerol-3-phosphate 3-phosphatidyltransferase | CDP-1,2-diisopentadecanoylglycerol (13-methyl-tetradecanoyl, iso-C15) + Glycerol 3-phosphate → CMP + H+ + Phosphatidylglycerophosphate (13-methyltetradecanoyl, iso-C15) | cytosol | 2.7.8.5 | Eggerthella_lenta_DSM11863.CDS.448 or Eggerthella_lenta_DSM11863.CDS.400_CDS or Eggerthella_lenta_DSM11863.CDS.400 or Eggerthella_lenta_DSM11863.CDS.448_CDS | -
G3PATI16: isohexadecanoyl-glycerol-3-phosphate O-acyltransferase | Glycerol 3-phosphate + H+ + fa6coa,Iso-C16:0 CoA Isohexadecanoyl-CoA → 1-isohexadecanoyl-sn-glycerol 3-phosphate (14-methyl-pentadecanoyl, iso-C16) + CoA | cytosol | 2.3.1.15 | (Eggerthella_lenta_DSM11863.CDS.861_CDS or Eggerthella_lenta_DSM11863.CDS.861) and (Eggerthella_lenta_DSM11863.CDS.892 or Eggerthella_lenta_DSM11863.CDS.892_CDS) | -